Organism: Cupriavidus taiwanensis LMG 19424. Proteins placed by automatic annotation (unreviewed entries).

Sub-pathway: AMP from IMP
Step 1 of 2: adenylosuccinate synthase (EC 6.3.4.4). Genes: purA (RALTA_A1898, B3R1J1), purAlike (RALTA_B0848, B3R989)
  IMP + L-aspartate + GTP = N(6)-(1,2-dicarboxyethyl)-AMP + GDP + phosphate + 2 H(+) [RHEA:15753]
Step 2 of 2: adenylosuccinate lyase (EC 4.3.2.2). Genes: purB (RALTA_A2600, B3R6P8)
  N(6)-(1,2-dicarboxyethyl)-AMP = fumarate + AMP [RHEA:16853]
  (2S)-2-[5-amino-1-(5-phospho-beta-D-ribosyl)imidazole-4-carboxamido]succinate = 5-amino-1-(5-phospho-beta-D-ribosyl)imidazole-4-carboxamide + fumarate [RHEA:23920]

Pathway: AMP biosynthesis via de novo pathway (purine metabolism) in Cupriavidus taiwanensis LMG 19424.
